Organism: Keratinibaculum paraultunense. Proteins placed by automatic annotation (unreviewed entries).

Sub-pathway: protein N(6)-(lipoyl)lysine from lipoate
Step 1 of 2: lipoate--protein ligase (EC 6.3.1.20). Genes: EDD65_10991 (A0A4R3KUR3)
  L-lysyl-[lipoyl-carrier protein] + (R)-lipoate + ATP = N(6)-[(R)-lipoyl]-L-lysyl-[lipoyl-carrier protein] + AMP + diphosphate + H(+) [RHEA:49288]

Not placed at a step:
Other members. Genes: EDD65_10350 (A0A4V2UUG8)

Pathway: protein lipoylation via exogenous pathway (protein modification) in Keratinibaculum paraultunense.
